One subsystem of Gut microbiome atlas model msp_0191, a genome-scale metabolic model of unclassified Butyricimonas (metagenomic species pangenome msp_0191): 3 reactions.
The model file names no subsystems; reactions are grouped by the subsystem or pathway that their identifiers have in BiGG, VMH, KEGG or MetaCyc, so a group may be only a fragment of its pathway.

1. L-Alanine racemase, EC 5.1.1.1
   L-Alanine <-> D-Alanine  (cytosol)

2. D-AlanineD-Alanine ligase (ADP-forming), EC 6.3.2.4
   ATP + 2 D-Alanine -> ADP + Phosphate + H+ + Ala-Ala  (cytosol)

3. D-Alanine:poly(ribitol phosphate) ligase (AMP-forming), EC 6.1.1.13
   ATP + D-Alanine + (Ribitol phosphate)n <-> PPi + AMP + O-D-Alanyl-poly(ribitol phosphate)  (cytosol)

Subsystem: D-Alanine metabolism